Pathway: Photosynthesis - antenna proteins - Thermostichus vulcanus
KEGG pathway tvn00196
Organism: Thermostichus vulcanus (Prokaryotes > Bacteria > Cyanobacteriota > Thermostichus)
Projected from a reference pathway through KEGG orthologs, so not all of it need apply to this organism.
Class: Metabolism > Energy metabolism

## Genes
- apcA (NIES2134_109590): allophycocyanin alpha subunit [K02092]
- apcB (NIES2134_109600): allophycocyanin beta subunit [K02093]
- apcC (NIES2134_109610): phycobilisome small core linker polypeptide [K02094]
- apcD (NIES2134_114670): allophycocyanin-B [K02095]
- apcE (NIES2134_103380): phycobilisome core-membrane linker polypeptide [K02096]
- apcF (NIES2134_122560): phycobilisome core component [K02097]
- cpcA (NIES2134_118850): phycocyanin alpha subunit [K02284]
- cpcB (NIES2134_118840): phycocyanin beta subunit [K02285]
- cpcC (NIES2134_118860): phycobilisome rod linker polypeptide [K02286]
- cpcD (NIES2134_118870): phycocyanin-associated 7.8kDa rod linker protein [K02287]
- cpcE (NIES2134_118880): phycocyanin alpha-subunit phycocyanobilin lyase [K02288; EC 4.4.1.32]
- cpcF (NIES2134_118890): phycocyanin alpha-subunit phycocyanobilin lyase [K02289; EC 4.4.1.32]
- cpcG1 (NIES2134_118900): phycobilisome 31kDa rod-core linker polypeptide [K02290]
- cpcG2 (NIES2134_118910): phycobilisome 29kDa rod-core linker polypeptide [K02290]
- cpcG4 (NIES2134_118920): phycobilisome 30kDa rod-core linker polypeptide [K02290]
